Organism: Acidaminococcus fermentans DSM 20731. Proteins placed by automatic annotation (unreviewed entries).

Sub-pathway: L-homoserine from L-aspartate
Step 1 of 3: aspartate kinase (EC 2.7.2.4). Genes: Acfer_1194 (D2RKF3)
  L-aspartate + ATP = 4-phospho-L-aspartate + ADP [RHEA:23776]
Step 2 of 3: aspartate-semialdehyde dehydrogenase (EC 1.2.1.11). Genes: asd (Acfer_1195, D2RKF4)
  L-aspartate 4-semialdehyde + phosphate + NADP(+) = 4-phospho-L-aspartate + NADPH + H(+) [RHEA:24284]
Step 3 of 3: homoserine dehydrogenase (EC 1.1.1.3). Genes: Acfer_1233 (D2RKJ2)
  L-homoserine + NADP(+) = L-aspartate 4-semialdehyde + NADPH + H(+) [RHEA:15761]

Sub-pathway: L-methionine from L-homocysteine (MetH route)
Step 1 of 1: methionine synthase (EC 2.1.1.13). Genes: Acfer_1850 (D2RMA2)
  (6S)-5-methyl-5,6,7,8-tetrahydrofolate + L-homocysteine = (6S)-5,6,7,8-tetrahydrofolate + L-methionine [RHEA:11172]

Sub-pathway: O-acetyl-L-homoserine from L-homoserine
Step 1 of 1: homoserine O-acetyltransferase (EC 2.3.1.31). Genes: metAA (Acfer_1731, D2RLY5)
  L-homoserine + acetyl-CoA = O-acetyl-L-homoserine + CoA [RHEA:13701]

Pathway: L-methionine biosynthesis via de novo pathway (amino-acid biosynthesis) in Acidaminococcus fermentans DSM 20731.
